Pathway: Carbon fixation in photosynthetic organisms - Mycobacteroides chelonae
KEGG pathway mche00710
Organism: Mycobacteroides chelonae (Prokaryotes > Bacteria > Actinomycetota > Mycobacteroides)
Derived from the reference map by orthology, which does not show that the pathway is active here.
Only part of this genome's gene assignments is listed here.
Class: Metabolism > Energy metabolism

Reductive pentose phosphate cycle (Calvin cycle) (module M00165, partly present):
Step 1: CO2 + D-Ribulose 1,5-bisphosphate => 3-Phospho-D-glycerate. Reaction R00024.
Step 2: 3-Phospho-D-glycerate => 3-Phospho-D-glyceroyl phosphate. ATP + 3-Phospho-D-glycerate <=> ADP + 3-Phospho-D-glyceroyl phosphate (R01512, EC 2.7.2.3). Catalysed by phosphoglycerate kinase: pgk (BB28_13855).
Step 3: 3-Phospho-D-glyceroyl phosphate => D-Glyceraldehyde 3-phosphate. D-Glyceraldehyde 3-phosphate + Orthophosphate + NAD+ <=> 3-Phospho-D-glyceroyl phosphate + NADH + H+ (R01061, EC 1.2.1.12). Catalysed by glyceraldehyde 3-phosphate dehydrogenase (phosphorylating): BB28_13860.
Step 4: D-Glyceraldehyde 3-phosphate <=> Glycerone phosphate (R01015, EC 5.3.1.1). Catalysed by triosephosphate isomerase (TIM): BB28_13850.
Step 5: D-Glyceraldehyde 3-phosphate + Glycerone phosphate => D-Fructose 1,6-bisphosphate. D-Fructose 1,6-bisphosphate <=> Glycerone phosphate + D-Glyceraldehyde 3-phosphate (R01068, EC 4.1.2.13). Catalysed by fructose-bisphosphate aldolase, class II: BB28_21940.
Step 6: D-Fructose 1,6-bisphosphate => D-Fructose 6-phosphate. D-Fructose 1,6-bisphosphate + H2O <=> D-Fructose 6-phosphate + Orthophosphate (R00762, EC 3.1.3.11). Catalysed by fructose-1,6-bisphosphatase II: BB28_06150.
Step 7: D-Fructose 6-phosphate + D-Glyceraldehyde 3-phosphate <=> D-Erythrose 4-phosphate + D-Xylulose 5-phosphate (R01067, EC 2.2.1.1). Catalysed by transketolase: BB28_13775.
Step 8: D-Erythrose 4-phosphate + Glycerone phosphate => Sedoheptulose 1,7-bisphosphate. Sedoheptulose 1,7-bisphosphate <=> Glycerone phosphate + D-Erythrose 4-phosphate (R01829, EC 4.1.2.13). Catalysed by fructose-bisphosphate aldolase, class II: BB28_21940.
Step 9: From the product of step 7: D-Erythrose 4-phosphate + D-Fructose 6-phosphate => Sedoheptulose 7-phosphate + D-Glyceraldehyde 3-phosphate. Sedoheptulose 7-phosphate + D-Glyceraldehyde 3-phosphate <=> D-Erythrose 4-phosphate + D-Fructose 6-phosphate (R08575, EC 2.2.1.2). Catalysed by transaldolase: BB28_13780.
Step 10: From the product of step 8: Sedoheptulose 1,7-bisphosphate => Sedoheptulose 7-phosphate. Reaction R01845.
Step 11: Sedoheptulose 7-phosphate + D-Glyceraldehyde 3-phosphate <=> D-Ribose 5-phosphate + D-Xylulose 5-phosphate (R01641, EC 2.2.1.1). Catalysed by transketolase: BB28_13775.
Step 12: D-Ribose 5-phosphate <=> D-Ribulose 5-phosphate (R01056, EC 5.3.1.6). Catalysed by ribose 5-phosphate isomerase B: BB28_08590.
Step 13: From the product of step 11: D-Xylulose 5-phosphate => D-Ribulose 5-phosphate. D-Ribulose 5-phosphate <=> D-Xylulose 5-phosphate (R01529, EC 5.1.3.1). Catalysed by ribulose-phosphate 3-epimerase: BB28_14015.
Step 14: D-Ribulose 5-phosphate => D-Ribulose 1,5-bisphosphate. Reaction R01523.

Further reactions:
  Phosphoenolpyruvate => Oxaloacetate. Orthophosphate + Oxaloacetate <=> H2O + Phosphoenolpyruvate + CO2 (R00345, EC 4.1.1.31). Catalysed by phosphoenolpyruvate carboxylase: BB28_24120.
